Gut microbiome atlas model msp_1902: genome-scale metabolic model of unclassified Negativibacillus (metagenomic species pangenome msp_1902)
An automatically built model of a metagenomic species pangenome from the Human Gut Microbiome Atlas. It has no gene rules.

The model has 853 reactions, 906 metabolites and 0 genes. Metabolites by compartment: cytosol 785, boundary 120, extracellularC 1.
The model file names no subsystems; reactions are grouped by the subsystem or pathway that their identifiers have in BiGG, VMH, KEGG or MetaCyc, so a group may be only a fragment of its pathway.

Subsystems (reactions, genes):
- Reactions with no subsystem: 256, 0
- Transport: 131, 0
- Exchange and demand reactions: 113, 0
- Purine metabolism: 25, 0
- Pyrimidine metabolism: 25, 0
- Fatty acid biosynthesis: 21, 0
- Cysteine and methionine metabolism: 15, 0
- Aminoacyl-tRNA biosynthesis: 13, 0
- Amino sugar and nucleotide sugar metabolism: 10, 0
- Glycolysis / Gluconeogenesis: 10, 0
- Lysine biosynthesis: 10, 0
- Arginine and proline metabolism: 10, 0
- One carbon pool by folate: 9, 0
- Terpenoid backbone biosynthesis: 9, 0
- Starch and sucrose metabolism: 8, 0
- Thiamine metabolism: 8, 0
- Phenylalanine, tyrosine and tryptophan biosynthesis: 8, 0
- Glycerolipid metabolism: 8, 0
- Peptidoglycan biosynthesis: 8, 0
- Porphyrin and chlorophyll metabolism: 7, 0
- Pantothenate and CoA biosynthesis: 7, 0
- Alanine, aspartate and glutamate metabolism: 7, 0
- Glycine, serine and threonine metabolism: 7, 0
- Nicotinate and nicotinamide metabolism: 6, 0
- Pentose phosphate pathway: 6, 0
- Histidine metabolism: 6, 0
- Pyruvate metabolism: 5, 0
- Selenocompound metabolism: 5, 0
- D-Glutamine and D-glutamate metabolism: 4, 0
- Butanoate metabolism: 4, 0
- Riboflavin metabolism: 3, 0
- Vitamin B6 metabolism: 3, 0
- Taurine and hypotaurine metabolism: 3, 0
- Streptomycin biosynthesis: 3, 0
- Citrate cycle (TCA cycle): 3, 0
- D-Alanine metabolism: 3, 0
- Glutathione metabolism: 3, 0
- Propanoate metabolism: 3, 0
- Folate biosynthesis: 3, 0
- Glycerophospholipid metabolism: 3, 0
- Fructose and mannose metabolism: 3, 0
- Nitrotoluene degradation: 3, 0
- Drug metabolism - other enzymes: 3, 0
- Phenylalanine metabolism: 2, 0
- C5-Branched dibasic acid metabolism: 2, 0
- Glyoxylate and dicarboxylate metabolism: 2, 0
- Methane metabolism: 2, 0
- Galactose metabolism: 2, 0
- Carbon fixation in photosynthetic organisms: 2, 0
- Inositol phosphate metabolism: 2, 0
- Benzoate degradation: 2, 0
- Tyrosine metabolism: 2, 0
- Sphingolipid metabolism: 2, 0
- Butirosin and neomycin biosynthesis: 2, 0
- Naphthalene degradation: 2, 0
- adenosylcobalamin biosynthesis II (aerobic): 2, 0
- Chloroalkane and chloroalkene degradation: 2, 0
- (aminomethyl)phosphonate degradation: 1, 0
- Carbon fixation pathways in prokaryotes: 1, 0
- Lysine degradation: 1, 0
- Sulfur metabolism: 1, 0
- Ubiquinone and other terpenoid-quinone biosynthesis: 1, 0
- Synthesis and degradation of ketone bodies: 1, 0
- L-lysine biosynthesis I: 1, 0
- glycocholate metabolism (bacteria): 1, 0
- D-Arginine and D-ornithine metabolism: 1, 0
- lactose degradation II: 1, 0
- Isoflavonoid biosynthesis: 1, 0
- Bisphenol degradation: 1, 0
- Fatty Acid Degradation: 1, 0
- Ether lipid metabolism: 1, 0
- Glycosphingolipid biosynthesis - ganglio series: 1, 0
- Penicillin and cephalosporin biosynthesis: 1, 0
- vancomycin resistance I: 1, 0
- Ascorbate and aldarate metabolism: 1, 0
- Biosynthesis of unsaturated fatty acids: 1, 0
- superpathway of fatty acid biosynthesis II (plant): 1, 0
- spermine and spermidine degradation I: 1, 0
- superpathway of phospholipid biosynthesis I (bacteria): 1, 0
- Nitrogen metabolism: 1, 0
- ATP biosynthesis: 1, 0
- L-leucine degradation I: 1, 0

Biomass reaction Biomass_Bacteria: 54.613 H2O + 59.98 ATP + 0.001787 NAD + 4.5e-05 NADH + 0.000335 NADPH + 0.000112 NADP + 0.000168 CoA + 0.01128 NH3 + 0.000223 FAD + 0.000223 Pyridoxal phosphate + 0.000223 S-Adenosyl-L-methionine + 0.000279 Acetyl-CoA + 0.2557 L-Glutamate + 0.000223 Heme + 0.003008 Mn2+ + 0.5953 Glycine + 0.003008 Zn2+ + 0.4991 L-Alanine + 0.2091 GTP + 0.3334 L-Lysine + 0.2342 L-Aspartate + 0.000223 GSH + 0.00376 Sulfate + 0.2874 L-Arginine + 0.1298 CTP + 0.2557 L-Glutamine + 0.2097 L-Serine + 0.000223 TPP + 0.003008 Cu2+ + 0.1493 L-Methionine + 0.1401 UTP + 0.004512 Ca2+ + 0.05523 L-Tryptophan + 0.18 L-Phenylalanine + 0.134 L-Tyrosine + 3.1e-05 Malonyl-CoA + 9.8e-05 Succinyl-CoA + 0.08899 L-Cysteine + 0.000223 Tetrahydrofolate + 0.004512 Cl- + 0.4378 L-Leucine + 0.02481 dATP + 0.03327 Putrescine + 0.0921 L-Histidine + 0.000223 5-10-Methylenetetrahydrofolate + 0.2148 L-Proline + 0.2342 L-Asparagine + 0.003008 Co2+ + 0.4119 L-Valine + 0.2465 L-Threonine + 0.000223 10-Formyltetrahydrofolate + 0.000223 Chorismate + 0.000223 Riboflavin + 0.02561 dGTP + 0.007519 Mg + 0.006744 Spermidine + 0.2823 L-Isoleucine + 0.000223 5-Methyltetrahydrofolate + 0.02561 dCTP + 0.02481 TTP + 0.000223 Siroheme + 5.5e-05 Bactoprenyl diphosphate + 0.006767 Fe2+ + 0.006767 fe3 + 0.001345 two linked disacharide tripeptide murein units (uncrosslinked, middle of chain) + 0.000605 two disacharide linked murein units, tripeptide crosslinked tetrapeptide (A2pm->D-ala) (middle of chain) + 0.005381 two linked disacharide tetrapeptide murein units (uncrosslinked, middle of chain) + 0.005448 two disacharide linked murein units, tetrapeptide corsslinked tetrapeptide (A2pm->D-ala) (middle of chain) + 0.000673 three disacharide linked murein units (tetrapeptide crosslinked tetrapeptide (A2pm->D-ala) & tetrapeptide corsslinked tetrapeptide (A2pm->D-ala)) (middle of chain) => 59.81 ADP + 58.8062 Phosphate + 0.7498 PPi + 59.81 H+ + Biomass